Cofactor and Prosthetic Group Biosynthesis in Nonlabens marinus S1 08
Subsystem of EMBL GEMs Nonlabens marinus S1 08, a genome-scale metabolic model of Nonlabens marinus S1 08. It holds 102 reactions and 84 genes.
The model file names no subsystems; reactions are grouped by the subsystem or pathway that their identifiers have in BiGG, VMH, KEGG or MetaCyc, so a group may be only a fragment of its pathway.

reaction | equation | compartment | EC | gene rule | PMID
4-amino-4-deoxychorismate synthase | Chorismate + L-Glutamine -> 4-amino-4-deoxychorismate + L-Glutamate | cytosol | 2.6.1.85 | WP_041495034.1 and WP_041497276.1 | -
4-aminobenzoate synthase | 4-amino-4-deoxychorismate -> 4-Aminobenzoate + H+ + Pyruvate | cytosol | 4.1.3.38 | WP_041496524.1 or WP_041496961.1 | -
Dihydropteroate synthase | 4-Aminobenzoate + 6-hydroxymethyl-dihydropterin pyrophosphate -> Dihydropteroate + Diphosphate | cytosol | 2.5.1.15 | WP_041497568.1 | -
Dihydrofolate synthase | ATP + Dihydropteroate + L-Glutamate -> ADP + 7,8-Dihydrofolate + H+ + Phosphate | cytosol | 6.3.2.17 | WP_041497568.1 or WP_052477057.1 | -
Dihydrofolate reductase | 7,8-Dihydrofolate + H+ + Nicotinamide adenine dinucleotide phosphate - reduced <-> Nicotinamide adenine dinucleotide phosphate + 5,6,7,8-Tetrahydrofolate | cytosol | 1.5.1.3 | WP_052476739.1 | -
1-deoxy-D-xylulose 5-phosphate synthase | Glyceraldehyde 3-phosphate + H+ + Pyruvate -> CO2 + 1-deoxy-D-xylulose 5-phosphate | cytosol | 2.2.1.7 | WP_041495753.1 | -
Pyridoxine 5'-phosphate synthase | 1-deoxy-D-xylulose 5-phosphate + Nicotinamide adenine dinucleotide + O-Phospho-4-hydroxy-L-threonine -> CO2 + H+ + 2 H2O + Nicotinamide adenine dinucleotide - reduced + Pyridoxine 5'-phosphate + Phosphate | cytosol | - | WP_041495500.1 or (WP_041495500.1 and WP_041495714.1) | -
Pyridoxine 5'-phosphate oxidase | O2 + Pyridoxine 5'-phosphate -> Hydrogen peroxide + Pyridoxal 5'-phosphate | cytosol | 1.4.3.5 | WP_041496392.1 or WP_041497737.1 | -
D-alanine transaminase | D-Alanine + Pyridoxal 5'-phosphate -> Pyridoxamine 5'-phosphate + Pyruvate | cytosol | - | WP_041497316.1 | -
Hypothetical enyme | H2O + Pyridoxamine 5'-phosphate -> Phosphate + Pyridoxamine | cytosol | 3.1.3.74 | - | -
Pyridoxamine 5'-phosphate oxidase | H2O + O2 + Pyridoxamine 5'-phosphate -> Hydrogen peroxide + Ammonium + Pyridoxal 5'-phosphate | cytosol | 1.4.3.5 | WP_041496392.1 or WP_041497737.1 | -
Alanine transaminase | L-Alanine + Pyridoxal 5'-phosphate -> Pyridoxamine 5'-phosphate + Pyruvate | cytosol | - | WP_041497316.1 | -
Pyridoxal 5-phosphate phosphatase | H2O + Pyridoxal 5'-phosphate -> Phosphate + Pyridoxal | cytosol | 3.1.3.74 | WP_041495913.1 | -
Pyridoxal kinase | ATP + Pyridoxal -> ADP + H+ + Pyridoxal 5'-phosphate | cytosol | 2.7.1.35 | - | -
Glutamyl-tRNA synthetase | ATP + L-Glutamate + TRNA (Glu) -> AMP + L-Glutamyl-tRNA(Glu) + Diphosphate | cytosol | 6.1.1.24 | WP_041495539.1 | -
Glutamyl-tRNA reductase | L-Glutamyl-tRNA(Glu) + H+ + Nicotinamide adenine dinucleotide phosphate - reduced -> L-Glutamate 1-semialdehyde + Nicotinamide adenine dinucleotide phosphate + TRNA (Glu) | cytosol | 1.2.1.70 | WP_041495619.1 | -
Glutamate-1-semialdehyde aminotransferase | L-Glutamate 1-semialdehyde <-> 5-Amino-4-oxopentanoate | cytosol | 5.4.3.8 | WP_041496226.1 | -
Porphobilinogen synthase | 2 5-Amino-4-oxopentanoate -> H+ + 2 H2O + Porphobilinogen | cytosol | 4.2.1.24 | WP_041495602.1 | -
Hydroxymethylbilane synthase | H2O + 4 Porphobilinogen -> Hydroxymethylbilane + 4 Ammonium | cytosol | 4.3.1.8 | WP_041495618.1 | -
Uroporphyrinogen-III synthase | Hydroxymethylbilane -> H2O + Uroporphyrinogen III | cytosol | 4.2.1.75 | - | -
Uroporphyrinogen decarboxylase (uroporphyrinogen III) | 4 H+ + Uroporphyrinogen III -> 4 CO2 + Coproporphyrinogen III | cytosol | 4.1.1.37 | WP_041495327.1 | -
Coproporphyrinogen oxidase (O2 required) | Coproporphyrinogen III + 2 H+ + O2 -> 2 CO2 + 2 H2O + Protoporphyrinogen IX | cytosol | 1.3.3.3 | WP_041495325.1 or WP_041495826.1 | -
Protoporphyrinogen oxidase (aerobic) | 1.5 O2 + Protoporphyrinogen IX -> 3 H2O + Protoporphyrin | cytosol | 1.3.3.4 | WP_041496397.1 | -
Ferrochelatase | Fe2+ + Protoporphyrin -> 2 H+ + Protoheme | cytosol | 4.99.1.1 | WP_041495299.1 | -
Heme O synthase | Farnesyl diphosphate + H2O + Protoheme -> Heme O + Diphosphate | cytosol | 2.5.1.- | WP_041495384.1 | -
O-Phospho-4-hydroxy-L-threonine:2-oxoglutarate aminotransferase | L-Glutamate + 2-Oxo-3-hydroxy-4-phosphobutanoate <-> 2-Oxoglutarate + O-Phospho-4-hydroxy-L-threonine | cytosol | 2.6.1.52 | - | -
2-oxoglutarate decarboxylase | 2-Oxoglutarate + H+ + Thiamine diphosphate -> CO2 + Succinate semialdehyde-thiamin diphosphate anion | cytosol | 4.1.1.71 | WP_041497193.1 | -
2-succinyl-6-hydroxy-2,4-cyclohexadiene 1-carboxylate synthase | Isochorismate + Succinate semialdehyde-thiamin diphosphate anion -> 2-Succinyl-6-hydroxy-2,4-cyclohexadiene-1-carboxylate + Pyruvate + Thiamine diphosphate | cytosol | - | WP_041497193.1 | -
O-succinylbenzoate-CoA synthase | 2-Succinyl-6-hydroxy-2,4-cyclohexadiene-1-carboxylate -> H2O + O-Succinylbenzoate | cytosol | 4.2.1.113 | WP_041496387.1 | -
O-succinylbenzoate-CoA ligase | ATP + Coenzyme A + O-Succinylbenzoate -> AMP + Diphosphate + O-Succinylbenzoyl-CoA | cytosol | 6.2.1.26 | WP_041496389.1 or WP_052476983.1 | -
Naphthoate synthase | O-Succinylbenzoyl-CoA -> Coenzyme A + 1,4-Dihydroxy-2-naphthoate | cytosol | 4.1.3.36 | WP_041497188.1 | -
1,4-dihydroxy-2-naphthoate octaprenyltransferase | 1,4-Dihydroxy-2-naphthoate + All-trans-Octaprenyl diphosphate -> 2-Demethylmenaquinone 8 + CO2 + H+ + Diphosphate | cytosol | - | WP_041497208.1 | -
1,4-dihydroxy-2-naphthoate octaprenyltransferase | 1,4-Dihydroxy-2-naphthoate + H+ + All-trans-Octaprenyl diphosphate -> 2-Demethylmenaquinol 8 + CO2 + Diphosphate | cytosol | 2.5.1.74 | WP_041497208.1 | -
S-adenosylmethione:2-demthylmenaquinole methyltransferase (menaquinone 8) | 2-Demethylmenaquinol 8 + S-Adenosyl-L-methionine -> S-Adenosyl-L-homocysteine + H+ + Menaquinol 8 | cytosol | 2.1.1.163 | WP_041495141.1 or WP_041497532.1 | -
Aspartate 1-decarboxylase | L-Aspartate + H+ -> Beta-Alanine + CO2 | cytosol | 4.1.1.15 | WP_041495438.1 | -
Pantothenate synthase | Beta-Alanine + ATP + (R)-Pantoate -> AMP + H+ + (R)-Pantothenate + Diphosphate | cytosol | 6.3.2.1 | WP_041495437.1 | -
Pantothenate kinase | ATP + (R)-Pantothenate -> D-4'-Phosphopantothenate + ADP + H+ | cytosol | 2.7.1.33 | WP_041496055.1 or WP_041496983.1 | -
Phosphopantothenate-cysteine ligase | D-4'-Phosphopantothenate + CTP + L-Cysteine -> N-((R)-4-Phosphopantothenoyl)-L-cysteine + CMP + H+ + Diphosphate | cytosol | 6.3.2.5 | WP_041496406.1 | -
Phosphopantothenoylcysteine decarboxylase | N-((R)-4-Phosphopantothenoyl)-L-cysteine + H+ -> CO2 + Pantetheine 4'-phosphate | cytosol | 4.1.1.36 | WP_041496406.1 | -
Pantetheine-phosphate adenylyltransferase | ATP + H+ + Pantetheine 4'-phosphate -> Dephospho-CoA + Diphosphate | cytosol | 2.7.7.3 | WP_041495006.1 | -
Dephospho-CoA kinase | ATP + Dephospho-CoA -> ADP + Coenzyme A + H+ | cytosol | 2.7.1.24 | WP_041496412.1 | -
L-aspartate oxidase | L-Aspartate + O2 -> H+ + Hydrogen peroxide + Iminoaspartate | cytosol | 1.4.3.16 | - | -
Quinolinate synthase | Dihydroxyacetone phosphate + Iminoaspartate -> 2 H2O + Phosphate + Quinolinate | cytosol | 2.5.1.72 | - | -
Nicotinate-nucleotide diphosphorylase (carboxylating) | 2 H+ + 5-Phospho-alpha-D-ribose 1-diphosphate + Quinolinate -> CO2 + Nicotinate D-ribonucleotide + Diphosphate | cytosol | 2.4.2.19 | WP_041496980.1 | -
Biotin synthase (ala-L producing) | L-Cysteine + Dethiobiotin -> L-Alanine + Biotin + 2 H+ | cytosol | - | WP_041495421.1 | -
Biotin synthase | Dethiobiotin + 2 Sulfur <-> Biotin + Hydrogen sulfide | cytosol | 2.8.1.6 | - | -
Biotin synthase | S-Adenosyl-L-methionine + Dethiobiotin + Sulfur -> Biotin + 5'-Deoxyadenosine + H+ + L-Methionine | cytosol | 2.8.1.6 | WP_041495421.1 | -
5'-deoxyadenosine nuclosidase | 5'-Deoxyadenosine + H2O -> 5'-deoxyribose + Adenine | cytosol | - | - | -
3,4-Dihydroxy-2-butanone-4-phosphate synthase | D-Ribulose 5-phosphate -> 3,4-dihydroxy-2-butanone 4-phosphate + Formate + H+ | cytosol | 4.1.99.12 | WP_041497217.1 | -
Riboflavin synthase | 4-(1-D-Ribitylamino)-5-aminouracil + 3,4-dihydroxy-2-butanone 4-phosphate -> 6,7-Dimethyl-8-(1-D-ribityl)lumazine + 2 H2O + Phosphate | cytosol | 2.5.1.78 | WP_041495501.1 or (WP_041495501.1 and WP_041496441.1) | -
Riboflavin synthase | 2 6,7-Dimethyl-8-(1-D-ribityl)lumazine -> 4-(1-D-Ribitylamino)-5-aminouracil + Riboflavin | cytosol | 2.5.1.9 | WP_041496441.1 or (WP_041495501.1 and WP_041496441.1) | -
Riboflavin kinase | ATP + Riboflavin -> ADP + FMN + H+ | cytosol | 2.7.1.26 | WP_041495169.1 | -
FMN adenylyltransferase | ATP + FMN + H+ -> Flavin adenine dinucleotide oxidized + Diphosphate | cytosol | 2.7.7.2 | WP_041495169.1 | -
FMN reductase | FMN + H+ + Nicotinamide adenine dinucleotide - reduced -> Reduced FMN + Nicotinamide adenine dinucleotide | cytosol | 1.5.1.42 | WP_041495047.1 | -
Erythrose 4-phosphate dehydrogenase | D-Erythrose 4-phosphate + H2O + Nicotinamide adenine dinucleotide <-> 4-Phospho-D-erythronate + 2 H+ + Nicotinamide adenine dinucleotide - reduced | cytosol | 1.2.1.72 | WP_041495025.1 or WP_041496668.1 | -
Erythronate 4-phosphate (4per) dehydrogenase | 4-Phospho-D-erythronate + Nicotinamide adenine dinucleotide <-> H+ + Nicotinamide adenine dinucleotide - reduced + 2-Oxo-3-hydroxy-4-phosphobutanoate | cytosol | 1.1.1.290 | WP_041495180.1 | -
GDP diphosphokinase | ATP + GDP -> AMP + H+ + Guanosine 3',5'-bis(diphosphate) | cytosol | 2.7.6.5 | WP_041496682.1 | -
Guanosine-3',5'-bis(diphosphate) 3'-diphosphatase | H2O + Guanosine 3',5'-bis(diphosphate) -> GDP + Diphosphate | cytosol | 3.1.7.2 | WP_041496426.1 | -
Glutathione oxidoreductase | Oxidized glutathione + H+ + Nicotinamide adenine dinucleotide phosphate - reduced <-> 2 Reduced glutathione + Nicotinamide adenine dinucleotide phosphate | cytosol | 1.8.1.7 | WP_041495286.1 | -
Glutathione hydralase (periplasmic) | Reduced glutathione + H2O -> Cys-Gly + L-Glutamate | periplasm | 3.4.19, 3.4.19.13 | WP_041497339.1 | -
GTP cyclohydrolase I | GTP + H2O -> 2-Amino-4-hydroxy-6-(erythro-1,2,3-trihydroxypropyl)dihydropteridine triphosphate + Formate + H+ | cytosol | 3.5.4.16 | WP_041496132.1 or WP_041497002.1 | -
Dihydroneopterin triphosphate pyrophosphatase | 2-Amino-4-hydroxy-6-(erythro-1,2,3-trihydroxypropyl)dihydropteridine triphosphate + H2O -> Dihydroneopterin monophosphate + H+ + Diphosphate | cytosol | 3.6.1.67 | WP_041495345.1 | -
Dihydroneopterin monophosphate dephosphorylase | Dihydroneopterin monophosphate + H2O -> Dihydroneopterin + Phosphate | cytosol | 3.6.1.- | WP_041495345.1 | -
Dihydroneopterin aldolase reversible | Dihydroneopterin <-> 6-hydroxymethyl dihydropterin + Glycolaldehyde | cytosol | 4.1.2.25 | WP_041495534.1 or WP_041496358.1 | -
6-hydroxymethyl-dihydropterin pyrophosphokinase | 6-hydroxymethyl dihydropterin + ATP -> 6-hydroxymethyl-dihydropterin pyrophosphate + AMP + H+ | cytosol | 2.7.6.3 | - | -
GTP cyclohydrolase II (25drapp) | GTP + 3 H2O -> 2,5-Diamino-6-(ribosylamino)-4-(3H)-pyrimidinone 5'-phosphate + Formate + 2 H+ + Diphosphate | cytosol | 3.5.4.25 | WP_041497217.1 | -
Diaminohydroxyphosphoribosylaminopryrimidine deaminase (25drapp) | 2,5-Diamino-6-(ribosylamino)-4-(3H)-pyrimidinone 5'-phosphate + H+ + H2O -> 5-Amino-6-(5'-phosphoribosylamino)uracil + Ammonium | cytosol | 3.5.4.26 | WP_041496395.1 | -
5-amino-6-(5-phosphoribosylamino)uracil reductase | 5-Amino-6-(5'-phosphoribosylamino)uracil + H+ + Nicotinamide adenine dinucleotide phosphate - reduced -> 5-Amino-6-(5'-phosphoribitylamino)uracil + Nicotinamide adenine dinucleotide phosphate | cytosol | 1.1.1.193 | WP_041496395.1 or (WP_041495501.1 and WP_041496441.1) | -
Pyrimidine phosphatase | 5-Amino-6-(5'-phosphoribitylamino)uracil + H2O -> 4-(1-D-Ribitylamino)-5-aminouracil + Phosphate | cytosol | 3.1.3.- | WP_041495501.1 and WP_041496441.1 | -
GTP diphosphokinase | ATP + GTP -> AMP + Guanosine 3'-diphosphate 5'-triphosphate + H+ | cytosol | 2.7.6.5 | WP_041496682.1 | -
Guanosine 3'-diphosphate 5'-triphosphate 3'-diphosphatase | Guanosine 3'-diphosphate 5'-triphosphate + H2O -> GTP + Diphosphate | cytosol | 3.1.7.2 | WP_041496426.1 | -
Hydroxyethylthiazole kinase | 4-Methyl-5-(2-hydroxyethyl)-thiazole + ATP -> 4-Methyl-5-(2-phosphoethyl)-thiazole + ADP + H+ | cytosol | 2.7.1.50 | - | -
Thiamine-phosphate diphosphorylase | 2-Methyl-4-amino-5-hydroxymethylpyrimidine diphosphate + 4-Methyl-5-(2-phosphoethyl)-thiazole + H+ -> Diphosphate + Thiamin monophosphate | cytosol | 2.5.1.3 | WP_041496825.1 | -
Thiamine-phosphate kinase | ATP + Thiamin monophosphate -> ADP + Thiamine diphosphate | cytosol | 2.7.4.16 | WP_041495642.1 | -
Hydroxymethylpyrimidine kinase (ATP) | 4-Amino-5-hydroxymethyl-2-methylpyrimidine + ATP -> 4-Amino-2-methyl-5-phosphomethylpyrimidine + ADP + H+ | cytosol | 2.7.1.49 | WP_041496825.1 | -
Phosphomethylpyrimidine kinase | 4-Amino-2-methyl-5-phosphomethylpyrimidine + ATP -> 2-Methyl-4-amino-5-hydroxymethylpyrimidine diphosphate + ADP | cytosol | 2.7.4.7 | WP_041496825.1 | -
Isochorismate synthase | Chorismate <-> Isochorismate | cytosol | 5.4.4.2 | WP_052476979.1 | -
Isopentenyl-diphosphate D-isomerase | Isopentenyl diphosphate <-> Dimethylallyl diphosphate | cytosol | 5.3.3.2 | WP_052477062.1 | -
Dimethylallyltranstransferase | Dimethylallyl diphosphate + Isopentenyl diphosphate -> Geranyl diphosphate + Diphosphate | cytosol | 2.5.1.1 | WP_041495103.1 or WP_041495762.1 | -
Geranyltranstransferase | Geranyl diphosphate + Isopentenyl diphosphate -> Farnesyl diphosphate + Diphosphate | cytosol | 2.5.1.10 | WP_041494876.1 or WP_041495103.1 or WP_041495762.1 | -
Octaprenyl pyrophosphate synthase | Farnesyl diphosphate + 5 Isopentenyl diphosphate -> All-trans-Octaprenyl diphosphate + 5 Diphosphate | cytosol | 2.5.1.90 | WP_041495103.1 | -
Undecaprenyl diphosphate synthase | Farnesyl diphosphate + 8 Isopentenyl diphosphate -> 8 Diphosphate + Undecaprenyl diphosphate | cytosol | 2.5.1, 2.5.1.31, 2.5.1. | WP_041495718.1 | -
Lipoyl(octanoyl) transferase | H+ + Octanoyl-ACP (n-C8:0ACP) -> Acyl carrier protein + Octanoate (protein bound) | cytosol | - | WP_041496211.1 | -
Lipoate synthase | [4Fe-4S] iron-sulfur cluster + 2 S-Adenosyl-L-methionine + H+ + Nicotinamide adenine dinucleotide + Octanoate (protein bound) -> [2Fe-2S] iron-sulfur cluster + 2 5'-Deoxyadenosine + 2 Fe2+ + Lipoate (protein bound) + 2 L-Methionine + Nicotinamide adenine dinucleotide - reduced | cytosol | - | WP_041495024.1 | -
Biotin synthase | [2Fe-2S] iron-sulfur cluster + S-Adenosyl-L-methionine + Dethiobiotin -> [2Fe-1S] desulfurated iron-sulfur cluster + Biotin + 5'-Deoxyadenosine + H+ + L-Methionine | cytosol | - | WP_041495421.1 | -
ISC [2Fe-2S] regeneration | [2Fe-1S] desulfurated iron-sulfur cluster + IscS with bound sulfur + IscU scaffold protein -> 4 H+ + IscS sulfur acceptor protein + IscU with bound [2Fe-2S] cluster | cytosol | - | WP_041495268.1 and WP_041496185.1 | -
ISC Cysteine desulfuration | L-Cysteine + IscS sulfur acceptor protein -> L-Alanine + IscS with bound sulfur | cytosol | - | WP_041496185.1 | -
ISC [2Fe-2S] Synthesis II | Flavin adenine dinucleotide reduced + 2 Fe2+ + 2 IscS with bound sulfur + IscU with bound [2Fe-2S] cluster -> Flavin adenine dinucleotide oxidized + 6 H+ + 2 IscS sulfur acceptor protein + IscU with two bound [2Fe-2S] clusters | cytosol | - | WP_041495268.1 and WP_041496185.1 | -
ISC [4Fe-4S] Reduction | Flavin adenine dinucleotide reduced + 2 H+ + IscU with two bound [2Fe-2S] clusters -> Flavin adenine dinucleotide oxidized + IscU with bound [4Fe-4S] cluster | cytosol | - | WP_041495268.1 and WP_041496185.1 | -
ISC [4Fe-4S] Transfer | 4 H+ + IscU with bound [4Fe-4S] cluster -> [4Fe-4S] iron-sulfur cluster + IscU scaffold protein | cytosol | - | WP_041495268.1 and WP_041496185.1 | -
ISC [2Fe-2S] Transfer | 4 H+ + IscU with bound [2Fe-2S] cluster -> [2Fe-2S] iron-sulfur cluster + IscU scaffold protein | cytosol | - | WP_041495268.1 and WP_041496185.1 | -
SUF [2Fe-2S] regeneration | [2Fe-1S] desulfurated iron-sulfur cluster + ATP + H2O + SufBCD scaffold complex + SufSE with bound sulfur -> ADP + 5 H+ + Phosphate + SufBCD with bound [2Fe-2S] cluster + SufSE sulfur acceptor complex | cytosol | - | WP_041495633.1 and WP_041495635.1 and WP_041495636.1 and WP_041495637.1 and WP_041495640.1 | -
SUF [2Fe-2S] Transfer | 4 H+ + SufBCD with bound [2Fe-2S] cluster -> [2Fe-2S] iron-sulfur cluster + SufBCD scaffold complex | cytosol | - | - | -
SUF Cysteine desulfuration | L-Cysteine + SufSE sulfur acceptor complex -> L-Alanine + SufSE with bound sulfur | cytosol | - | WP_041495633.1 and WP_041495635.1 | -
3-methyl-2-oxobutanoate hydroxymethyltransferase | 3-Methyl-2-oxobutanoate + H2O + 5,10-Methylenetetrahydrofolate -> 2-Dehydropantoate + 5,6,7,8-Tetrahydrofolate | cytosol | 2.1.2.11 | WP_041497062.1 | -
2-dehydropantoate 2-reductase | 2-Dehydropantoate + H+ + Nicotinamide adenine dinucleotide phosphate - reduced -> Nicotinamide adenine dinucleotide phosphate + (R)-Pantoate | cytosol | 1.1.1.169 | - | -
NAD diphosphatase | H2O + Nicotinamide adenine dinucleotide -> AMP + 2 H+ + NMN | cytosol | 3.6.1.9 | WP_041496398.1 | -
Nicotinamide-nucleotide adenylyltransferase | ATP + H+ + NMN -> Nicotinamide adenine dinucleotide + Diphosphate | cytosol | 2.7.7.18 | WP_041495395.1 or WP_052476670.1 | -
NAD kinase | ATP + Nicotinamide adenine dinucleotide -> ADP + H+ + Nicotinamide adenine dinucleotide phosphate | cytosol | 2.7.1.23 | WP_041495716.1 | -
NAD synthase (nh3) | ATP + Deamino-NAD+ + Ammonium -> AMP + H+ + Nicotinamide adenine dinucleotide + Diphosphate | cytosol | 6.3.1.5 | WP_041495076.1 | -
Nmn hydrolysis | H2O + NMN -> Phosphate + N Ribosylnicotinamide C11H15N2O5 | extracellular space | 3.1.3.5 | WP_041496094.1 | -
Ribosylnicotinamide kinase | ATP + N Ribosylnicotinamide C11H15N2O5 -> ADP + H+ + NMN | cytosol | 2.7.1.22 | WP_041495395.1 | -